Malonyl-CoA biosynthesis in Sphingomonas oleivorans

Class: Lipid metabolism. Proteins placed by automatic annotation (unreviewed entries).

Sub-pathway: malonyl-CoA from acetyl-CoA
Step 1 of 1: biotin carboxylase (EC 6.3.4.14). Genes: accC (CLG96_14380, A0A2T5FVC6)
  N(6)-biotinyl-L-lysyl-[protein] + hydrogencarbonate + ATP = N(6)-carboxybiotinyl-L-lysyl-[protein] + ADP + phosphate + H(+) [RHEA:13501]
Step 1 of 1: acetyl-CoA carboxytransferase (EC 2.1.3.15). Genes: accD (CLG96_17415, A0A2T5FTD3), accA (CLG96_09480, A0A2T5FYP6)
  N(6)-carboxybiotinyl-L-lysyl-[protein] + acetyl-CoA = N(6)-biotinyl-L-lysyl-[protein] + malonyl-CoA [RHEA:54728]
